3-chlorocatechol degradation in Bordetella genomosp. 2

Class: Aromatic compound metabolism. Proteins placed by automatic annotation (unreviewed entries).

Other members. Genes: CAL24_15535 (A0A261VR53)
